Organism: Marinisporobacter balticus. Proteins placed by automatic annotation (unreviewed entries).

Member: tagaturonate reductase (EC 1.1.1.58). Genes: uxaB (EV214_108100, A0A4R2KUK3)
  D-altronate + NAD(+) = keto-D-tagaturonate + NADH + H(+) [RHEA:17813]
Member: mannonate dehydratase (EC 4.2.1.8). Genes: uxuA (EV214_10770, A0A4R2KT10)
  D-mannonate = 2-dehydro-3-deoxy-D-gluconate + H2O [RHEA:20097]
Member: glucuronate isomerase (EC 5.3.1.12). Genes: uxaC (EV214_13910, A0A4R2K9Z5)
  aldehydo-D-galacturonate = keto-D-tagaturonate [RHEA:27702]
  D-glucuronate = D-fructuronate [RHEA:13049]

Pathway: pentose and glucuronate interconversion (carbohydrate metabolism) in Marinisporobacter balticus.
